EMBL GEMs Anaplasma marginale str Florida: Nucleotide Salvage Pathway
Organism: Anaplasma marginale str Florida
36 reactions and 15 genes.
The model file names no subsystems; reactions are grouped by the subsystem or pathway that their identifiers have in BiGG, VMH, KEGG or MetaCyc, so a group may be only a fragment of its pathway.

- AMP + ATP <=> 2 ADP in the cytosol. Adenylate kinase (EC 2.7.4.3), encoded by WP_010268066.1.
- AMP + GTP <=> ADP + GDP in the cytosol. Adentylate kinase (GTP) (EC 2.7.4.4), encoded by WP_010268066.1.
- Adenine + 5-Phospho-alpha-D-ribose 1-diphosphate => AMP + Diphosphate in the cytosol. Adenine phosphoribosyltransferase (EC 2.4.2.8), no gene assigned.
- Cytosine + H+ + H2O => Ammonium + Uracil in the cytosol. Cytosine deaminase (EC 3.5.4.1), encoded by WP_080510991.1.
- Deoxyuridine + Phosphate <=> 2-Deoxy-D-ribose 1-phosphate + Uracil in the cytosol. Deoxyuridine phosphorylase (EC 2.4.2.4), no gene assigned.
- Deoxyguanosine + Phosphate <=> 2-Deoxy-D-ribose 1-phosphate + Guanine in the cytosol. Purine-nucleoside phosphorylase (Deoxyguanosine) (EC 2.4.2.4), no gene assigned.
- ATP + CMP <=> ADP + CDP in the cytosol. Cytidylate kinase (CMP) (EC 2.7.4.25), encoded by WP_010262748.1 or WP_010265340.1.
- ATP + CDP <=> ADP + CTP in the cytosol. Nucleoside-diphosphate kinase (ATP:CDP) (EC 2.7.4.6), encoded by WP_010268610.1.
- CDP + Reduced thioredoxin => DCDP + H2O + Oxidized thioredoxin in the cytosol. Ribonucleoside-diphosphate reductase (CDP) (EC 1.17.4.1), encoded by WP_010266982.1 or (WP_010264119.1 and WP_010267966.1).
- ATP + DCMP <=> ADP + DCDP in the cytosol. Cytidylate kinase (dCMP) (EC 2.7.4.25), encoded by WP_010262748.1 or WP_010265340.1.
- ATP + DCDP <=> ADP + DCTP in the cytosol. Nucleoside-diphosphate kinase (ATP:dCDP) (EC 2.7.4.6), encoded by WP_010268610.1.
- DCTP + H+ + H2O => DUTP + Ammonium in the cytosol. DCTP deaminase (EC 3.5.4.13), encoded by WP_010262785.1.
- DUTP + H2O => DUMP + H+ + Diphosphate in the cytosol. DUTP diphosphatase (EC 3.6.1.23), encoded by WP_010270240.1.
- ATP + DUMP <=> ADP + DUDP in the cytosol. Uridylate kinase (dUMP) (EC 2.7.4.9), encoded by WP_010262748.1 or WP_010265340.1.
- ATP + DUDP <=> ADP + DUTP in the cytosol. Nucleoside-diphosphate kinase (ATP:dUDP) (EC 2.7.4.6), encoded by WP_010268610.1.
- ATP + DAMP <=> ADP + DADP in the cytosol. Deoxyadenylate kinase (EC 2.7.4.3), encoded by WP_010268066.1.
- ATP + DADP <=> ADP + DATP in the cytosol. Nucleoside-diphosphate kinase (ATP:dADP) (EC 2.7.4.6), encoded by WP_010268610.1.
- ATP + DGMP <=> ADP + DGDP in the cytosol. Deoxyguanylate kinase (dGMP:ATP) (EC 2.7.4.8), encoded by WP_010262869.1.
- ATP + DGDP <=> ADP + DGTP in the cytosol. Nucleoside-diphosphate kinase (ATP:dGDP) (EC 2.7.4.6), encoded by WP_010268610.1.
- 2 GTP => 2 Diphosphate + Cyclic diguanosine monophosphate in the cytosol. Diguanylate cyclase, encoded by WP_010267432.1 or WP_012658840.1.
- ATP + DTMP <=> ADP + DTDP in the cytosol. DTMP kinase (EC 2.7.4.9), encoded by WP_010267004.1.
- ATP + DTDP <=> ADP + DTTP in the cytosol. Nucleoside-diphosphate kinase (ATP:dTDP) (EC 2.7.4.6), encoded by WP_010268610.1.
- ATP + Deoxyuridine => ADP + DUMP + H+ in the cytosol. Deoxyuridine kinase (ATP:Deoxyuridine) (EC 2.7.1.21), no gene assigned.
- H2O + 5-Phosphoguanylyl(3->5)guanosine => 2 GMP + H+ in the cytosol. Linear diguanylate phosphodiesterase, no gene assigned.
- ATP + GMP <=> ADP + GDP in the cytosol. Guanylate kinase (GMP:ATP) (EC 2.7.4.8), encoded by WP_010262869.1.
- ATP + GDP <=> ADP + GTP in the cytosol. Nucleoside-diphosphate kinase (ATP:GDP) (EC 2.7.4.6), encoded by WP_010268610.1.
- ATP + UDP <=> ADP + UTP in the cytosol. Nucleoside-diphosphate kinase (ATP:UDP) (EC 2.7.4.6), encoded by WP_010268610.1.
- ATP + H+ + Nicotinate D-ribonucleotide <=> Deamino-NAD+ + Diphosphate in the cytosol. Nicotinate-nucleotide adenylyltransferase (EC 2.7.7.18), encoded by WP_010263987.1.
- AMP + H2O => Adenosine + Phosphate in the cytosol. 5'-nucleotidase (AMP) (EC 3.1.3.5), no gene assigned.
- Adenosine + ATP => ADP + AMP + H+ in the cytosol. Adenosine kinase (EC 2.7.1.74), encoded by WP_010268066.1.
- DGMP + H2O => Deoxyguanosine + Phosphate in the cytosol. 5'-nucleotidase (dGMP) (EC 3.1.3.89), no gene assigned.
- H+ + Phosphoenolpyruvate + UDP => Pyruvate + UTP in the cytosol. Pyruvate kinase(2) (EC 2.7.1.40), no gene assigned.
- ADP + Reduced thioredoxin => DADP + H2O + Oxidized thioredoxin in the cytosol. Ribonucleoside-diphosphate reductase (ADP) (EC 1.17.4.1), encoded by WP_010266982.1 or (WP_010264119.1 and WP_010267966.1).
- GDP + Reduced thioredoxin => DGDP + H2O + Oxidized thioredoxin in the cytosol. Ribonucleoside-diphosphate reductase (GDP) (EC 1.17.4.1), encoded by WP_010266982.1 or (WP_010264119.1 and WP_010267966.1).
- Reduced thioredoxin + UDP => DUDP + H2O + Oxidized thioredoxin in the cytosol. Ribonucleoside-diphosphate reductase (UDP) (EC 1.17.4.1), encoded by WP_010266982.1 or (WP_010264119.1 and WP_010267966.1).
- ATP + UMP <=> ADP + UDP in the cytosol. UMP kinase (EC 2.7.4.4), encoded by WP_010262748.1 or WP_010265340.1.